MapMan bin: Cell wall organisation > cellulose > cellulose modification
Species: Solanum lycopersicum
Database: MapMan bin assignment (PLAZA 5.0)
Identifier: 21.1.3
Parent bin: Cell wall organisation > cellulose
Child terms with annotated genes: Cell wall organisation > cellulose > cellulose modification > class-B endo-1,4-beta-glucanase (3); Cell wall organisation > cellulose > cellulose modification > class-C endo-1,4-beta-glucanase (3)

Cell wall organisation > cellulose > cellulose modification > class-B endo-1,4-beta-glucanase (3):
- Cel2 (endo-1,4-beta-glucanase precursor)
- cel7 (endo-1,4-beta-D-glucanase)
- cellulase (endo-1,4-beta-glucanase precursor)

Cell wall organisation > cellulose > cellulose modification > class-C endo-1,4-beta-glucanase (3):
- Solyc12g055970.3
- Cel8 (endo-beta-1,4-D-glucanase)
- LOC101246575 (endoglucanase 5)
